Organism: Planococcus maitriensis. Proteins placed by automatic annotation (unreviewed entries).

Member: 3-hydroxyacyl-CoA dehydrogenase (EC 1.1.1.35). Genes: DP119_12750 (A0A365K2E3)
  a (3S)-3-hydroxyacyl-CoA + NAD(+) = a 3-oxoacyl-CoA + NADH + H(+) [RHEA:22432]

Pathway: fatty acid beta-oxidation (lipid metabolism) in Planococcus maitriensis.
